Cell cycle organisation > cell cycle control > regulation > transcription factor (DEL)
Capsicum annuum, MapMan bin assignment (PLAZA 5.0)

Identifier: 13.1.2.3
Parent bin: Cell cycle organisation > cell cycle control > regulation

Genes assigned to this bin (2):
- CAN.G853.21
- CAN.G206.69
